Organism: Cucumis sativus
Source: PlantRegMap
Method: promoter scan with the factor's binding motif, no further support

Genes with the motif in their promoter (1177):
Cucsa.101390, Cucsa.151950, Cucsa.310470, Cucsa.258890, Cucsa.311040, Cucsa.022910, Cucsa.278520, Cucsa.095130, Cucsa.092330, Cucsa.187490, Cucsa.102590, Cucsa.230720, Cucsa.093920, Cucsa.310650, Cucsa.112400, Cucsa.266330, Cucsa.383760, Cucsa.139710, Cucsa.043440, Cucsa.096910, Cucsa.066560, Cucsa.193380, Cucsa.041630, Cucsa.258750, Cucsa.350700,
Cucsa.213150, Cucsa.393890, Cucsa.232100, Cucsa.226910, Cucsa.133050, Cucsa.073980, Cucsa.207390, Cucsa.105910, Cucsa.096090, Cucsa.018380, Cucsa.145060, Cucsa.365070, Cucsa.343000, Cucsa.157370, Cucsa.102240, Cucsa.358470, Cucsa.127840, Cucsa.114830, Cucsa.117750, Cucsa.002630, Cucsa.164720, Cucsa.385920, Cucsa.122990, Cucsa.282900, Cucsa.105700,
Cucsa.109530, Cucsa.232510, Cucsa.149130, Cucsa.058390, Cucsa.308440, Cucsa.174710, Cucsa.129000, Cucsa.053690, Cucsa.271830, Cucsa.388200, Cucsa.258410, Cucsa.281620, Cucsa.302040, Cucsa.156940, Cucsa.011960, Cucsa.005290, Cucsa.105350, Cucsa.052860, Cucsa.163040, Cucsa.318720, Cucsa.284910, Cucsa.088170, Cucsa.362150, Cucsa.103000, Cucsa.205190,
Cucsa.132050, Cucsa.353780, Cucsa.103040, Cucsa.256060, Cucsa.067280, Cucsa.025390, Cucsa.184360, Cucsa.306660, Cucsa.239590, Cucsa.253140, Cucsa.097880, Cucsa.292840, Cucsa.360010, Cucsa.049910, Cucsa.108500, Cucsa.173570, Cucsa.251210, Cucsa.237000, Cucsa.306930, Cucsa.177590, Cucsa.098430, Cucsa.338410, Cucsa.130170, Cucsa.198660, Cucsa.185340,
Cucsa.105580, Cucsa.049830, Cucsa.281990, Cucsa.116650, Cucsa.123260, Cucsa.047120, Cucsa.308540, Cucsa.360310, Cucsa.308400, Cucsa.097270, Cucsa.133450, Cucsa.326220, Cucsa.365650, Cucsa.047580, Cucsa.355580, Cucsa.078830, Cucsa.338710, Cucsa.107610, Cucsa.101070, Cucsa.153290, Cucsa.072610, Cucsa.034620, Cucsa.062030, Cucsa.130730, Cucsa.044190,
Cucsa.244660, Cucsa.179660, Cucsa.189460, Cucsa.352430, Cucsa.092520, Cucsa.166020, Cucsa.126620, Cucsa.372040, Cucsa.289070, Cucsa.374300, Cucsa.308720, Cucsa.151970, Cucsa.219990, Cucsa.073060, Cucsa.248990, Cucsa.359630, Cucsa.057770, Cucsa.254260, Cucsa.202070, Cucsa.280620, Cucsa.254350, Cucsa.143170, Cucsa.378180, Cucsa.337790, Cucsa.339120,
Cucsa.180410, Cucsa.120360, Cucsa.132250, Cucsa.348880, Cucsa.046760, Cucsa.228060.1, Cucsa.202490, Cucsa.033640, Cucsa.031540, Cucsa.364660, Cucsa.162580, Cucsa.259140, Cucsa.239660, Cucsa.394800, Cucsa.193090, Cucsa.096940, Cucsa.170410, Cucsa.165160, Cucsa.312260, Cucsa.044010, Cucsa.237460, Cucsa.098440, Cucsa.048710, Cucsa.303530, Cucsa.219290,
Cucsa.035240, Cucsa.352770, Cucsa.341520, Cucsa.097760, Cucsa.219880, Cucsa.312110, Cucsa.350930, Cucsa.219070, Cucsa.137100, Cucsa.143470, Cucsa.310750, Cucsa.066930, Cucsa.005370, Cucsa.085650, Cucsa.124490, Cucsa.250220, Cucsa.073120, Cucsa.156890, Cucsa.205690, Cucsa.132290, Cucsa.185360, Cucsa.088610, Cucsa.377860, Cucsa.132190, Cucsa.153360,
Cucsa.285260, Cucsa.042660, Cucsa.034840, Cucsa.219300, Cucsa.228150, Cucsa.321710, Cucsa.327770, Cucsa.328120, Cucsa.122890, Cucsa.196340, Cucsa.272350, Cucsa.398740, Cucsa.149140, Cucsa.245850, Cucsa.124460, Cucsa.396050, Cucsa.281440, Cucsa.098890, Cucsa.359640, Cucsa.258940, Cucsa.120820, Cucsa.101440, Cucsa.339550.1, Cucsa.359700, Cucsa.103740,
Cucsa.164760, Cucsa.212630, Cucsa.197100, Cucsa.124690, Cucsa.189490, Cucsa.256710, Cucsa.120280, Cucsa.157170, Cucsa.252000, Cucsa.180450, Cucsa.143440, Cucsa.090500, Cucsa.090400, Cucsa.098300, Cucsa.104430, Cucsa.340610, Cucsa.316930, Cucsa.130580, Cucsa.185790, Cucsa.179760, Cucsa.102360, Cucsa.348320, Cucsa.106820, Cucsa.164600, Cucsa.258140,
Cucsa.252940, Cucsa.131900, Cucsa.212350, Cucsa.152080, Cucsa.153470, Cucsa.088600, Cucsa.087730, Cucsa.118680, Cucsa.078060, Cucsa.079380, Cucsa.041530, Cucsa.044570, Cucsa.237470, Cucsa.192540, Cucsa.096440, Cucsa.137750, Cucsa.053420, Cucsa.121500, Cucsa.249970, Cucsa.353200, Cucsa.177090, Cucsa.288470, Cucsa.156880, Cucsa.180530, Cucsa.056510,
Cucsa.308120, Cucsa.328090, Cucsa.259280, Cucsa.132780, Cucsa.139590, Cucsa.165980, Cucsa.352360, Cucsa.256700, Cucsa.157990, Cucsa.219570, Cucsa.158000, Cucsa.357420, Cucsa.250400, Cucsa.089810, Cucsa.194120, Cucsa.063990, Cucsa.176260, Cucsa.255540, Cucsa.271440, Cucsa.161740, Cucsa.086850, Cucsa.247750, Cucsa.320400, Cucsa.368410, Cucsa.138790,
Cucsa.300060, Cucsa.108520, Cucsa.116240, Cucsa.077070, Cucsa.337240, Cucsa.300540, Cucsa.160670, Cucsa.396130, Cucsa.283580, Cucsa.184750, Cucsa.303360, Cucsa.088190, Cucsa.126360, Cucsa.109630, Cucsa.011510, Cucsa.337090, Cucsa.195060, Cucsa.318820, Cucsa.261410, Cucsa.285210, Cucsa.145320, Cucsa.193330, Cucsa.105970, Cucsa.213070, Cucsa.127010,
Cucsa.250860, Cucsa.250890, Cucsa.014050, Cucsa.111570, Cucsa.193250, Cucsa.365930, Cucsa.137590, Cucsa.213740, Cucsa.046810, Cucsa.135190, Cucsa.388230, Cucsa.311650, Cucsa.399980, Cucsa.002660, Cucsa.304010, Cucsa.385240, Cucsa.184680, Cucsa.167090, Cucsa.254880, Cucsa.285730, Cucsa.340770, Cucsa.163730, Cucsa.130520, Cucsa.278250, Cucsa.111110,
Cucsa.255970, Cucsa.023230, Cucsa.054540, Cucsa.023960, Cucsa.143230, Cucsa.123200, Cucsa.163050, Cucsa.032050, Cucsa.172240, Cucsa.096760, Cucsa.363340, Cucsa.100470, Cucsa.046640, Cucsa.172930, Cucsa.055390, Cucsa.235760, Cucsa.026850, Cucsa.169470, Cucsa.207660, Cucsa.340830, Cucsa.322740, Cucsa.087850, Cucsa.251080, Cucsa.392160, Cucsa.337060,
Cucsa.185610, Cucsa.135860, Cucsa.129590, Cucsa.320940, Cucsa.193200, Cucsa.103910, Cucsa.383040, Cucsa.154500, Cucsa.097510, Cucsa.124510, Cucsa.312800, Cucsa.312210, Cucsa.105890, Cucsa.052580, Cucsa.110030, Cucsa.337270, Cucsa.087630, Cucsa.308800, Cucsa.155250, Cucsa.308710, Cucsa.291650, Cucsa.118520, Cucsa.219210, Cucsa.360530, Cucsa.031390,
Cucsa.175370, Cucsa.241710, Cucsa.046850, Cucsa.326140, Cucsa.232390, Cucsa.144180, Cucsa.043400, Cucsa.111780, Cucsa.066280, Cucsa.397150, Cucsa.063200, Cucsa.073220, Cucsa.002950, Cucsa.046340, Cucsa.111760, Cucsa.202550, Cucsa.340250, Cucsa.196240, Cucsa.372780, Cucsa.119000, Cucsa.103860, Cucsa.188130, Cucsa.026240, Cucsa.104060, Cucsa.341130,
Cucsa.175930, Cucsa.113280, Cucsa.172310, Cucsa.092760, Cucsa.332310, Cucsa.138800, Cucsa.148400, Cucsa.311770, Cucsa.261750, Cucsa.285430, Cucsa.219250, Cucsa.283650, Cucsa.310330, Cucsa.153870, Cucsa.119140, Cucsa.212290, Cucsa.086400, Cucsa.049960, Cucsa.090300, Cucsa.157160, Cucsa.119930, Cucsa.148170, Cucsa.302450, Cucsa.094570, Cucsa.156410,
Cucsa.286770, Cucsa.339570, Cucsa.025340, Cucsa.197950, Cucsa.012010, Cucsa.013950, Cucsa.175380, Cucsa.395100, Cucsa.057760, Cucsa.116400, Cucsa.048130, Cucsa.265840, Cucsa.312620, Cucsa.123480, Cucsa.051200, Cucsa.109540, Cucsa.356920, Cucsa.048770, Cucsa.127530, Cucsa.121730, Cucsa.124700, Cucsa.015150, Cucsa.137490, Cucsa.288770, Cucsa.103350,
Cucsa.113040, Cucsa.034570, Cucsa.124180, Cucsa.099150, Cucsa.391780, Cucsa.083870, Cucsa.342300.13, Cucsa.243790, Cucsa.240470, Cucsa.159740, Cucsa.074410, Cucsa.392390, Cucsa.334620, Cucsa.238400, Cucsa.232770, Cucsa.343020, Cucsa.146770, Cucsa.273850, Cucsa.251630, Cucsa.395020, Cucsa.059970, Cucsa.299680, Cucsa.015750, Cucsa.064410, Cucsa.102260,
Cucsa.321010, Cucsa.165060, Cucsa.283770, Cucsa.330080, Cucsa.338600, Cucsa.124470, Cucsa.058850, Cucsa.094140, Cucsa.320720, Cucsa.189370, Cucsa.197640, Cucsa.011230, Cucsa.220000, Cucsa.001310, Cucsa.257560, Cucsa.238500, Cucsa.319410, Cucsa.165620, Cucsa.107920, Cucsa.189560, Cucsa.271250, Cucsa.207240, Cucsa.265790, Cucsa.283800, Cucsa.212200,
Cucsa.012610, Cucsa.100110, Cucsa.212700, Cucsa.169490, Cucsa.123030, Cucsa.365160, Cucsa.240590, Cucsa.303780, Cucsa.201410, Cucsa.084880, Cucsa.137540, Cucsa.248890, Cucsa.242200, Cucsa.038550, Cucsa.118410, Cucsa.112790, Cucsa.247280, Cucsa.102730, Cucsa.156040, Cucsa.066640, Cucsa.119790, Cucsa.101840, Cucsa.200270, Cucsa.235510, Cucsa.151220,
Cucsa.198370, Cucsa.313510, Cucsa.112590, Cucsa.394130, Cucsa.081260, Cucsa.148520, Cucsa.286490, Cucsa.104270, Cucsa.031710, Cucsa.248450, Cucsa.165690, Cucsa.157530, Cucsa.172370, Cucsa.165180, Cucsa.331920, Cucsa.353160, Cucsa.098570, Cucsa.210180, Cucsa.300580, Cucsa.181750, Cucsa.161790, Cucsa.200040, Cucsa.169450, Cucsa.266290, Cucsa.095750,
Cucsa.066950, Cucsa.360960, Cucsa.135150, Cucsa.259150, Cucsa.070840, Cucsa.338190, Cucsa.180210, Cucsa.127560, Cucsa.161470, Cucsa.138810, Cucsa.102850, Cucsa.106980, Cucsa.075760, Cucsa.107380, Cucsa.368580, Cucsa.242360, Cucsa.275740, Cucsa.356910, Cucsa.053960, Cucsa.170640, Cucsa.112410, Cucsa.283610, Cucsa.072960, Cucsa.048010, Cucsa.283930,
Cucsa.258370, Cucsa.259920, Cucsa.044750, Cucsa.233830, Cucsa.306020, Cucsa.273320, Cucsa.345920, Cucsa.240680, Cucsa.212920, Cucsa.362050, Cucsa.084810, Cucsa.124820, Cucsa.220270, Cucsa.126210, Cucsa.176600, Cucsa.337980, Cucsa.105830, Cucsa.146780, Cucsa.213360, Cucsa.079400, Cucsa.059360, Cucsa.007860, Cucsa.043530, Cucsa.163640, Cucsa.129330,
Cucsa.188670, Cucsa.342900, Cucsa.184900, Cucsa.280440, Cucsa.285600, Cucsa.137570, Cucsa.116200, Cucsa.228340, Cucsa.258520, Cucsa.159620, Cucsa.125490, Cucsa.098480, Cucsa.370500, Cucsa.321500, Cucsa.395120, Cucsa.004630, Cucsa.350640, Cucsa.232350, Cucsa.032760, Cucsa.175870, Cucsa.162670, Cucsa.341830, Cucsa.311880, Cucsa.220100, Cucsa.273500,
Cucsa.034400, Cucsa.257020, Cucsa.322760, Cucsa.117930, Cucsa.360740, Cucsa.259860, Cucsa.083520, Cucsa.206870, Cucsa.310490, Cucsa.264790, Cucsa.184980, Cucsa.007330, Cucsa.393920, Cucsa.141650, Cucsa.104730, Cucsa.062060, Cucsa.084380, Cucsa.279000, Cucsa.077430, Cucsa.259050, Cucsa.148640, Cucsa.156110, Cucsa.252430, Cucsa.011760, Cucsa.241070,
Cucsa.385350, Cucsa.067070, Cucsa.308250, Cucsa.122980, Cucsa.319570, Cucsa.386060, Cucsa.280280, Cucsa.394520, Cucsa.087780, Cucsa.132380, Cucsa.077080, Cucsa.332640, Cucsa.356740, Cucsa.205530, Cucsa.386090, Cucsa.254760, Cucsa.106170, Cucsa.280820, Cucsa.304260, Cucsa.163080, Cucsa.143940, Cucsa.266320, Cucsa.097480, Cucsa.393880, Cucsa.273590,
Cucsa.271570, Cucsa.242020, Cucsa.116670, Cucsa.162090, Cucsa.044110, Cucsa.135580, Cucsa.087750, Cucsa.124500, Cucsa.178410, Cucsa.384930, Cucsa.268290, Cucsa.103930, Cucsa.251050, Cucsa.386600, Cucsa.126530, Cucsa.012180, Cucsa.364190, Cucsa.067270, Cucsa.041850, Cucsa.164320, Cucsa.027670, Cucsa.134350, Cucsa.248470, Cucsa.130600, Cucsa.003210,
Cucsa.385970, Cucsa.383320, Cucsa.177890, Cucsa.193080, Cucsa.044590, Cucsa.048830, Cucsa.192360, Cucsa.122710, Cucsa.152860, Cucsa.251350, Cucsa.097740, Cucsa.334800, Cucsa.288560, Cucsa.182660, Cucsa.005560, Cucsa.340210, Cucsa.107770, Cucsa.292600, Cucsa.088230, Cucsa.311500, Cucsa.078550, Cucsa.058330, Cucsa.061600, Cucsa.321840, Cucsa.176960,
Cucsa.346000, Cucsa.076380, Cucsa.392150, Cucsa.228140, Cucsa.047190, Cucsa.155410, Cucsa.399990, Cucsa.133230, Cucsa.016990, Cucsa.312310, Cucsa.116840, Cucsa.017820, Cucsa.356230, Cucsa.052750, Cucsa.172230, Cucsa.075580, Cucsa.251520, Cucsa.162550, Cucsa.120950, Cucsa.032400, Cucsa.254440, Cucsa.321030, Cucsa.040350, Cucsa.034770, Cucsa.253970,
Cucsa.122770, Cucsa.149230, Cucsa.383880, Cucsa.100920, Cucsa.055100, Cucsa.197980, Cucsa.031600, Cucsa.087520, Cucsa.398080, Cucsa.321560, Cucsa.149470, Cucsa.047740, Cucsa.261210, Cucsa.098650, Cucsa.140700, Cucsa.011950, Cucsa.261670, Cucsa.096180, Cucsa.108430, Cucsa.152610, Cucsa.242340, Cucsa.180580, Cucsa.384850, Cucsa.205570, Cucsa.306860,
Cucsa.118530, Cucsa.107100, Cucsa.184770, Cucsa.248580, Cucsa.277630, Cucsa.059680, Cucsa.149770, Cucsa.249950, Cucsa.200310, Cucsa.046820, Cucsa.105440, Cucsa.119730, Cucsa.362280, Cucsa.089780, Cucsa.119890, Cucsa.051370, Cucsa.132890, Cucsa.100190, Cucsa.253540, Cucsa.280210, Cucsa.234380, Cucsa.340270, Cucsa.073280, Cucsa.141970, Cucsa.251650,
Cucsa.078920, Cucsa.366440, Cucsa.373500, Cucsa.143360, Cucsa.060080, Cucsa.309340, Cucsa.040340, Cucsa.292620, Cucsa.302480, Cucsa.363990, Cucsa.238160, Cucsa.122080, Cucsa.334190, Cucsa.095050, Cucsa.254640, Cucsa.341590, Cucsa.219480, Cucsa.266090, Cucsa.128910, Cucsa.160050, Cucsa.319430, Cucsa.256280, Cucsa.199940, Cucsa.176970, Cucsa.103260,
Cucsa.085620, Cucsa.201160, Cucsa.239760, Cucsa.304030, Cucsa.023990, Cucsa.103030, Cucsa.375470, Cucsa.158010, Cucsa.066240, Cucsa.362490, Cucsa.226930, Cucsa.170430, Cucsa.194000, Cucsa.163070, Cucsa.397310, Cucsa.257490, Cucsa.201480, Cucsa.375330, Cucsa.032120, Cucsa.252590, Cucsa.087870, Cucsa.129430, Cucsa.058430, Cucsa.284220, Cucsa.260030,
Cucsa.237570, Cucsa.383670, Cucsa.090330, Cucsa.056140, Cucsa.079320, Cucsa.147750, Cucsa.200390, Cucsa.259820, Cucsa.043090, Cucsa.272320, Cucsa.160280, Cucsa.172270, Cucsa.351000, Cucsa.314040, Cucsa.326160, Cucsa.352630, Cucsa.364030, Cucsa.197390, Cucsa.165500, Cucsa.101540, Cucsa.139090, Cucsa.160930, Cucsa.188170, Cucsa.185900, Cucsa.251920,
Cucsa.153300, Cucsa.363020, Cucsa.133030, Cucsa.126680, Cucsa.311660, Cucsa.205330, Cucsa.029980, Cucsa.066190, Cucsa.342840, Cucsa.079120, Cucsa.237440, Cucsa.271690, Cucsa.101420, Cucsa.017360, Cucsa.326910, Cucsa.102460, Cucsa.349120, Cucsa.222620, Cucsa.047540, Cucsa.219630, Cucsa.232360, Cucsa.162480, Cucsa.155940, Cucsa.184940, Cucsa.122410,
Cucsa.394490, Cucsa.192640, Cucsa.365440, Cucsa.126940, Cucsa.220080, Cucsa.009180, Cucsa.360250, Cucsa.333870, Cucsa.071050, Cucsa.338140, Cucsa.284670, Cucsa.357490, Cucsa.009240, Cucsa.271240, Cucsa.360000, Cucsa.198250, Cucsa.143810, Cucsa.090220, Cucsa.349380, Cucsa.282060, Cucsa.352600, Cucsa.313470, Cucsa.365470, Cucsa.157760, Cucsa.138930,
Cucsa.366750, Cucsa.397340, Cucsa.019900, Cucsa.051910, Cucsa.126240, Cucsa.175830, Cucsa.199970, Cucsa.337260, Cucsa.106670, Cucsa.228000, Cucsa.391760, Cucsa.114870, Cucsa.357440, Cucsa.184340, Cucsa.363090, Cucsa.325210, Cucsa.122240, Cucsa.042800, Cucsa.218100, Cucsa.007300, Cucsa.273130, Cucsa.120480, Cucsa.332790, Cucsa.101310, Cucsa.260070,
Cucsa.084000, Cucsa.162490, Cucsa.225670, Cucsa.301760, Cucsa.086710, Cucsa.065740, Cucsa.336950, Cucsa.102170, Cucsa.368960, Cucsa.241750, Cucsa.251320, Cucsa.112000, Cucsa.248390, Cucsa.256850, Cucsa.385250, Cucsa.139360, Cucsa.042670, Cucsa.285620, Cucsa.076190, Cucsa.194350, Cucsa.230750, Cucsa.368380, Cucsa.176140, Cucsa.340660, Cucsa.116870,
Cucsa.165640, Cucsa.059800, Cucsa.146690, Cucsa.205470, Cucsa.068450, Cucsa.107660, Cucsa.202270, Cucsa.337280, Cucsa.139460, Cucsa.121840, Cucsa.394500, Cucsa.252070, Cucsa.107250, Cucsa.120160, Cucsa.079870, Cucsa.178920, Cucsa.281910, Cucsa.250300, Cucsa.047480, Cucsa.207640, Cucsa.296910, Cucsa.165420, Cucsa.173410, Cucsa.117300, Cucsa.319620,
Cucsa.228280, Cucsa.118790, Cucsa.318510, Cucsa.322200, Cucsa.272340, Cucsa.342510, Cucsa.266110, Cucsa.180490, Cucsa.218750, Cucsa.132370, Cucsa.002670, Cucsa.097360, Cucsa.165130, Cucsa.081980, Cucsa.053460, Cucsa.091660, Cucsa.077210, Cucsa.149380, Cucsa.356780, Cucsa.319530, Cucsa.317890, Cucsa.342250, Cucsa.123060, Cucsa.032090, Cucsa.170000,
Cucsa.251360, Cucsa.193220, Cucsa.200130, Cucsa.362460, Cucsa.129300, Cucsa.043070, Cucsa.213400, Cucsa.273650, Cucsa.153040, Cucsa.101380, Cucsa.236060, Cucsa.089740, Cucsa.062070, Cucsa.112110, Cucsa.102650, Cucsa.079200, Cucsa.330610, Cucsa.392100, Cucsa.101730, Cucsa.169390, Cucsa.051210, Cucsa.101990, Cucsa.258550, Cucsa.219590, Cucsa.074740,
Cucsa.105870, Cucsa.130390, Cucsa.166800, Cucsa.105560, Cucsa.096790, Cucsa.306460, Cucsa.025120, Cucsa.330500, Cucsa.058100, Cucsa.368550, Cucsa.302820, Cucsa.310890, Cucsa.394430, Cucsa.319460, Cucsa.092480, Cucsa.283100, Cucsa.383600, Cucsa.126870, Cucsa.117350, Cucsa.356620, Cucsa.109680, Cucsa.273460, Cucsa.229260, Cucsa.352550, Cucsa.219860,
Cucsa.313420, Cucsa.285020, Cucsa.240630, Cucsa.357550, Cucsa.089340, Cucsa.147690, Cucsa.047380, Cucsa.085220, Cucsa.195710, Cucsa.120800, Cucsa.265880, Cucsa.240720, Cucsa.151840, Cucsa.018290, Cucsa.082190, Cucsa.387780, Cucsa.135570, Cucsa.218310, Cucsa.184930, Cucsa.169420, Cucsa.308470, Cucsa.114370, Cucsa.083150, Cucsa.088200, Cucsa.328000,
Cucsa.256110, Cucsa.109800, Cucsa.198350, Cucsa.120670, Cucsa.095030, Cucsa.350730, Cucsa.075430, Cucsa.254380, Cucsa.286340, Cucsa.109780, Cucsa.046270, Cucsa.054250, Cucsa.291610, Cucsa.280690, Cucsa.002310, Cucsa.128150, Cucsa.115490, Cucsa.250520, Cucsa.349580, Cucsa.037080, Cucsa.202160, Cucsa.185150, Cucsa.031380, Cucsa.099820, Cucsa.206850,
Cucsa.065320, Cucsa.253690, Cucsa.364990, Cucsa.045280, Cucsa.065430, Cucsa.110700, Cucsa.195220, Cucsa.279500, Cucsa.210980, Cucsa.103110, Cucsa.282770, Cucsa.392420, Cucsa.253920, Cucsa.198230, Cucsa.032040, Cucsa.094310, Cucsa.346040, Cucsa.059850, Cucsa.248340, Cucsa.044100, Cucsa.060530, Cucsa.312180, Cucsa.268500, Cucsa.159850, Cucsa.130280,
Cucsa.201890, Cucsa.272370

Regulon: Cucsa.051050 targets
